Organism: Helianthus annuus
Source: MapMan bin assignment (PLAZA 5.0)

Genes assigned to this bin (1):
- HanXRQChr10g0290381

MapMan bin: RNA biosynthesis > DNA-dependent RNA polymerase (Pol) complexes > Pol I catalytic components > subunit 1
Identifier: 15.1.1.1
Parent bin: RNA biosynthesis > DNA-dependent RNA polymerase (Pol) complexes > Pol I catalytic components
